Nitrogen metabolism in Marinobacter santoriniensis NKSG1
Subsystem of EMBL GEMs Marinobacter santoriniensis NKSG1, a genome-scale metabolic model of Marinobacter santoriniensis NKSG1. It holds 7 reactions and 6 genes.
The model file names no subsystems; reactions are grouped by the subsystem or pathway that their identifiers have in BiGG, VMH, KEGG or MetaCyc, so a group may be only a fragment of its pathway.

- Agmatine + H2O → H+ + Ammonium + N-Carbamoylputrescine in the cytosol. Agmatine deaminase (EC 3.5.3.12), encoded by WP_083871018.1.
- 2 H+ + 2 H2O + N-Carbamoylputrescine → Bicarbonate + Ammonium + Putrescine in the cytosol. N-carbamoylputrescine amidohydrolase, encoded by WP_008938614.1.
- ATP + CO2 + Ammonium ⇌ ADP + Carbamoyl phosphate + 2 H+ in the cytosol. Carbamate kinase (EC 2.7.2.2), encoded by WP_008940072.1.
- NADH + 2 Nitric oxide + 2 O2 → H+ + NAD+ + 2 Nitrate in the cytosol. Nitric oxide dioxygenase (EC 1.14.12.17), encoded by WP_008937495.1.
- 2 H+ + Nitrate + 2 Reduced ferredoxin → H2O + Nitrite + 2 Oxidized ferredoxin in the cytosol. Ferredoxin-nitrate reductase (EC 1.7.7.2), encoded by WP_083871116.1.
- NADPH + 2 Nitric oxide + 2 O2 → H+ + NADP+ + 2 Nitrate in the cytosol. Nitric oxide dioxygenase (EC 1.14.12.17), encoded by WP_008937495.1.
- Menaquinol 8 [cytosol] + 2 Nitric oxide [periplasm] → Menaquinone 8 [cytosol] + H2O [periplasm] + Nitrous oxide [periplasm]. Nitric Oxide reductase (cytochrome b) periplasmic, encoded by WP_008939321.1.